Organism: Asparagus officinalis
Source: MapMan bin assignment (PLAZA 5.0)

Genes assigned to this bin (3):
- evm.TU.AsparagusV1_01.2757.V1.1
- evm.TU.AsparagusV1_01.365.V1.1
- evm.TU.AsparagusV1_05.1338.V1.1

MapMan bin: Cell wall organisation > pectin > modification and degradation > polygalacturonase activities > polygalacturonase (PGX1)
Identifier: 21.3.5.1.3
Parent bin: Cell wall organisation > pectin > modification and degradation > polygalacturonase activities
